Glutathione metabolism - Francisella philomiragia GA01-2794
KEGG pathway fpz00480
Organism: Francisella philomiragia GA01-2794 (Prokaryotes > Bacteria > other Gammaproteobacteria > Francisella)
Derived from the reference map by orthology, which does not show that the pathway is active here.
Class: Metabolism > Metabolism of other amino acids

Glutathione biosynthesis, glutamate => glutathione (module M00118, complete in this genome)
Step 1: L-Glutamate => gamma-L-Glutamyl-L-cysteine. ATP + L-Glutamate + L-Cysteine <=> ADP + Orthophosphate + gamma-L-Glutamyl-L-cysteine (R00894, EC 6.3.2.2). Catalysed by glutamate---cysteine ligase: gshA (LA55_264).
Step 2: gamma-L-Glutamyl-L-cysteine => Glutathione. ATP + gamma-L-Glutamyl-L-cysteine + Glycine <=> ADP + Orthophosphate + Glutathione (R00497, EC 6.3.2.3). Catalysed by glutathione synthase: gshB (LA55_968).

Further reactions
  5-Oxoproline => L-Glutamate. ATP + 5-Oxoproline + 2 H2O <=> ADP + Orthophosphate + L-Glutamate (R00251, EC 3.5.2.9). Catalysed by 5-oxoprolinase (ATP-hydrolysing) subunit B: LA55_57.
  NADPH + Glutathione disulfide => NADP+ + Glutathione. 2 Glutathione + NADP+ <=> Glutathione disulfide + NADPH + H+ (R00115, EC 1.8.1.7). Catalysed by glutathione reductase (NADPH): gor (LA55_1005).
  Glutathione => Glutathione disulfide. Hydrogen peroxide + 2 Glutathione <=> Glutathione disulfide + 2 H2O (R00274, EC 1.11.1.9). Catalysed by glutathione peroxidase: LA55_1140.
  Glutathione => Cys-Gly + L-Glutamate. Glutathione + H2O <=> Cys-Gly + L-Glutamate (R00494, EC 3.4.19.13). Catalysed by gamma-glutamyltranspeptidase / glutathione hydrolase: ggt (LA55_1289).
  Cys-Gly => Glycine + L-Cysteine. Cys-Gly + H2O <=> L-Cysteine + Glycine (R00899, EC 3.4.11.1, 3.4.11.2). Catalysed by leucyl aminopeptidase: LA55_1112, LA55_686; aminopeptidase N: pepN (LA55_2085).
  Glutathione + L-Amino acid => (5-L-Glutamyl)-L-amino acid + Cys-Gly. Glutathione + L-Amino acid <=> Cys-Gly + (5-L-Glutamyl)-L-amino acid (R01262, EC 2.3.2.2). Catalysed by gamma-glutamyltranspeptidase / glutathione hydrolase: ggt.
  R-S-Glutathione => R-S-Cysteinylglycine + L-Glutamate. R-S-Glutathione + H2O <=> R-S-Cysteinylglycine + L-Glutamate (R03916, EC 2.3.2.2). Catalysed by gamma-glutamyltranspeptidase / glutathione hydrolase: ggt.
  R-S-Cysteinylglycine => S-Substituted L-cysteine + Glycine. R-S-Cysteinylglycine + H2O <=> S-Substituted L-cysteine + Glycine (R04951, EC 3.4.11.1, 3.4.11.2). Catalysed by leucyl aminopeptidase: LA55_1112, LA55_686; aminopeptidase N: pepN.
  NADP+ => NADPH. Isocitrate + NADP+ <=> 2-Oxoglutarate + CO2 + NADPH + H+ (R00267, EC 1.1.1.42). Catalysed by isocitrate dehydrogenase: LA55_1669.

Modules complete in this genome
  Glutathione biosynthesis, glutamate => glutathione (M00118)
